Rhizobium leguminosarum bv. viciae RCAM2802

Carbohydrate-active enzymes of this genome, by CAZy family (locus or protein name [GenBank protein]).
Taxonomy ID: 387
Lineage: cellular organisms; Bacteria; Pseudomonadati; Pseudomonadota; Alphaproteobacteria; Hyphomicrobiales; Rhizobiaceae; Rhizobium/Agrobacterium group; Rhizobium; Rhizobium leguminosarum
Glycoside Hydrolases (GH) in 68 proteins; GlycosylTransferases (GT) in 54 proteins; Polysaccharide Lyases (PL) in 1 proteins; Carbohydrate Esterases (CE) in 4 proteins; Carbohydrate-Binding Modules (CBM) in 6 proteins

GH1
  HB774_23675 [QND22489.1]
GH2
  HB774_23255 [QND22422.1]
  HB774_21450 [QND22146.1]
  HB774_29485 [QND23660.1]
  HB774_17965 [QND21623.1]
GH3
  HB774_29525 [QND23666.1]
  HB774_30450 [QND23822.1]
  HB774_26745 [QND23215.1]
  HB774_33115 [QND24243.1]
  HB774_22025 [QND22236.1]
GH4
  HB774_25790 [QND23076.1]
  HB774_34030 [QND24380.1]
GH5
  HB774_19445 [QND21844.1]
GH8
  HB774_11965 [QND20694.1]
GH10
  HB774_01675 [QND19098.1]
GH13
  HB774_32005 (TreS) [QND24072.1]
  HB774_27805 (TreY) [QND23369.1]
  HB774_07980 [QND20102.1]
  HB774_08845 [QND20233.1]
  HB774_16640 [QND21420.1]
  HB774_03010 [QND19306.1]
GH15
  HB774_30895 [QND23895.1]
GH16
  HB774_00790 [QND22724.1]
GH19
  HB774_13110 [QND20876.1]
  HB774_29465 (fragment) [QND23658.1]
GH20
  HB774_27115 [QND23273.1]
  HB774_23395 [QND22444.1]
GH23
  HB774_04190 [QND19496.1]
  HB774_04215 [QND19500.1]
GH24
  HB774_14145 [QND21045.1]
  HB774_14170 [QND22845.1]
GH25
  HB774_08070 [QND20116.1]
  HB774_12495 [QND20779.1]
  HB774_04170 [QND19492.1]
GH26
  HB774_20310 [QND21982.1]
  HB774_17620 [QND22900.1]
GH29
  HB774_32155 [QND24088.1]
  HB774_37105 [QND24894.1]
GH32
  HB774_30515 [QND24435.1]
GH33
  HB774_35940 [QND24723.1]
GH38
  HB774_30480 [QND23827.1]
GH39
  HB774_22345 [QND22286.1]
GH42
  HB774_00860 [QND18972.1]
GH43+CBM91
  HB774_06945 [QND19935.1]
GH51
  HB774_26035 [QND23110.1]
GH63
  HB774_34085 [QND24389.1]
GH88
  HB774_32235 [QND24101.1]
GH91
  HB774_30510 [QND24434.1]
GH95
  HB774_29240 [QND23626.1]
GH102
  HB774_20700 [QND22033.1]
GH103
  HB774_24215 [QND22576.1]
  HB774_20880 [QND22937.1]
  HB774_20000 [QND21937.1]
GH105
  HB774_32110 [QND24084.1]
GH106
  HB774_29565 [QND23673.1]
GH127
  HB774_22565 [QND22317.1]
GH141
  HB774_36775 [QND24848.1]
GH144
  HB774_20395 [QND21991.1]
GH151
  HB774_29255 [QND23629.1]
GHnc
  HB774_05720 [QND19731.1]
  HB774_17475 [QND21548.1]
  HB774_01590 [QND19086.1]
  HB774_16750 [QND22886.1]
  HB774_05715 [QND19730.1]
GT1
  HB774_01615 (fragment) [QND19090.1]
  HB774_28000 [QND23402.1]
  HB774_01610 (fragment) [QND19089.1]
  HB774_28010 [QND23403.1]
GT2
  HB774_11975 (BcsA) [QND20696.1]
  HB774_28835 (NodC) [QND23569.1]
  HB774_36750 [QND24845.1]
  HB774_01635 [QND19092.1]
  HB774_01755 [QND19110.1]
  HB774_26525 [QND23183.1]
  HB774_04790 [QND19590.1]
  HB774_01735 [QND19108.1]
  HB774_36790 [QND24851.1]
  HB774_20405 [QND21992.1]
  HB774_01620 [QND19091.1]
  HB774_12885 [QND20843.1]
  HB774_26500 [QND23180.1]
  HB774_16250 [QND21356.1]
  HB774_16265 [QND21359.1]
  HB774_01640 [QND19093.1]
  HB774_01630 [QND22735.1]
  HB774_19415 [QND21839.1]
  HB774_19205 [QND21807.1]
GT4
  HB774_16255 [QND21357.1]
  HB774_26505 [QND23181.1]
  HB774_01670 [QND19097.1]
  HB774_00775 [QND18958.1]
  HB774_36800 [QND24852.1]
  HB774_03630 [QND19409.1]
  HB774_17115 [QND21498.1]
  HB774_02955 [QND19297.1]
  HB774_00780 [QND18959.1]
  HB774_21465 [QND22148.1]
  HB774_16290 [QND21364.1]
GT8
  HB774_03540 [QND19397.1]
  HB774_00735 [QND18954.1]
  HB774_36755 [QND24968.1]
  HB774_24795 [QND22667.1]
GT19
  HB774_09640 (LpxB) [QND20348.1]
GT25
  HB774_14620 [QND21114.1]
GT26
  HB774_16675 [QND21425.1]
  HB774_36770 [QND24847.1]
GT28
  HB774_04280 (MurG) [QND19508.1]
GT30
  HB774_15935 [QND21306.1]
GT35
  HB774_23965 [QND22537.1]
GT41
  HB774_16795 [QND21446.1]
GT51
  HB774_25880 [QND23090.1]
  HB774_21270 (MtgA) [QND22119.1]
  HB774_27810 (PbpC) [QND23370.1]
GT83
  HB774_12890 [QND20844.1]
GT121
  HB774_35715 [QND24687.1]
GTnc
  HB774_15780 [QND21280.1]
  HB774_00755 [QND22723.1]
  HB774_00730 [QND18953.1]
PLnc
  HB774_09850 [QND20382.1]
CE4
  HB774_02420 (PuuE) [QND19208.1]
  HB774_12335 [QND20752.1]
  HB774_28830 (NodB) [QND23568.1]
CE11
  HB774_04330 [QND19513.1]
CBM48+GH13
  HB774_31925 (TreZ) [QND24058.1]
  HB774_23940 (GlgX) [QND22533.1]
  HB774_23960 (GlgB) [QND22536.1]
  HB774_32000 (GlgB) [QND24071.1]
CBM50+CBM50
  HB774_10320 [QND20454.1]